GMP biosynthesis in Novosphingobium flavum

Class: Purine metabolism. Proteins placed by automatic annotation (unreviewed entries).

Sub-pathway: GMP from XMP (L-Gln route)
Step 1 of 1: GMP synthase (glutamine-hydrolyzing) (EC 6.3.5.2). Genes: guaA (H7F51_16285, A0A7X1KN57)
  XMP + L-glutamine + ATP + H2O = GMP + L-glutamate + AMP + diphosphate + 2 H(+) [RHEA:11680]
